MapMan bin: Photosynthesis > photophosphorylation > photosystem II > assembly > assembly factor (LTO1)
Species: Erigeron canadensis
Database: MapMan bin assignment (PLAZA 5.0)
Identifier: 1.1.1.3.18
Parent bin: Photosynthesis > photophosphorylation > photosystem II > assembly

Genes assigned to this bin (1):
- ECA238G3446
